Pathway: Fructose and mannose metabolism - Bombilactobacillus bombi
KEGG pathway lbm00051
Organism: Bombilactobacillus bombi (Prokaryotes > Bacteria > Bacilli > Bombilactobacillus)
Genes are placed on KEGG's reference pathway by orthology. The organism may not use every step.
Class: Metabolism > Carbohydrate metabolism

## Reactions
* D-Fructose 6-phosphate <=> D-Mannose 6-phosphate. D-Mannose 6-phosphate <=> D-Fructose 6-phosphate (R00772, EC 5.3.1.8). Catalysed by mannose-6-phosphate isomerase: DS830_01110.
* D-Fructose => D-Fructose 6-phosphate. ATP + D-Fructose <=> ADP + D-Fructose 6-phosphate (R00760, EC 2.7.1.4). Catalysed by fructokinase: DS830_07130.
* D-Fructose 6-phosphate => D-Fructose 1,6-bisphosphate. ATP + D-Fructose 6-phosphate <=> ADP + D-Fructose 1,6-bisphosphate (R00756, EC 2.7.1.11). Catalysed by 6-phosphofructokinase 1: pfkA (DS830_03525).
* D-Fructose 1,6-bisphosphate => D-Fructose 6-phosphate. D-Fructose 1,6-bisphosphate + H2O <=> D-Fructose 6-phosphate + Orthophosphate (R00762, EC 3.1.3.11). Catalysed by fructose-1,6-bisphosphatase III: DS830_01865.
* D-Fructose 1,6-bisphosphate <=> D-Glyceraldehyde 3-phosphate. D-Fructose 1,6-bisphosphate <=> Glycerone phosphate + D-Glyceraldehyde 3-phosphate (R01068, EC 4.1.2.13). Catalysed by fructose-bisphosphate aldolase, class II: fba (DS830_08220).
* D-Glyceraldehyde 3-phosphate <=> Glycerone phosphate (R01015, EC 5.3.1.1). Catalysed by triosephosphate isomerase (TIM): DS830_04460.
* D-Fructose 1-phosphate <=> Glycerone phosphate + D-Glyceraldehyde (R02568, EC 4.1.2.13). Catalysed by fructose-bisphosphate aldolase, class II: fba.
* D-Fructose 1-phosphate => D-Fructose 1,6-bisphosphate. ATP + D-Fructose 1-phosphate <=> ADP + D-Fructose 1,6-bisphosphate (R13203, EC 2.7.1.56). Catalysed by 1-phosphofructokinase: pfkB (DS830_03575).
* D-Fructose => D-Fructose 1-phosphate. Protein N(pi)-phospho-L-histidine + D-Fructose <=> Protein histidine + D-Fructose 1-phosphate (R03232, EC 2.7.1.202). Catalysed by fructose PTS system EIIBC or EIIC component: DS830_03580.
* D-Mannose => D-Mannose 6-phosphate. Protein N(pi)-phospho-L-histidine + D-Mannose <=> Protein histidine + D-Mannose 6-phosphate (R02630, EC 2.7.1.191). Catalysed by mannose PTS system EIIA component: DS830_06150, DS830_06240, DS830_06935, DS830_07905, DS830_08635; mannose PTS system EIIAB component: DS830_06155, DS830_01080; mannose PTS system EIIC component: DS830_06110, DS830_06165, DS830_06230, DS830_06925, DS830_07895, DS830_01085; mannose PTS system EIID component: DS830_06105, DS830_06160, DS830_06225, DS830_07900, DS830_01090.
* alpha-D-Glucose <=> D-Fructose (R00878, EC 5.3.1.5). Catalysed by xylose isomerase: xylA (DS830_05870).
* D-Sorbitol => Sorbitol 6-phosphate. Protein N(pi)-phospho-L-histidine + D-Sorbitol <=> Protein histidine + Sorbitol 6-phosphate (R05820, EC 2.7.1.198). Catalysed by glucitol/sorbitol PTS system EIIA component: DS830_04905.
* L-Fuculose 1-phosphate => (S)-Lactaldehyde + Glycerone phosphate. L-Fuculose 1-phosphate <=> Glycerone phosphate + (S)-Lactaldehyde (R02262, EC 4.1.2.17). Catalysed by L-fuculose-phosphate aldolase: DS830_06980.

## Compounds on the reference map, across all species
D-Fructose 6-phosphate; D-Fructose; GDP-mannose; Glycerone phosphate; D-Glyceraldehyde 3-phosphate; D-Mannose; (S)-Lactate; L-Sorbose; alpha-D-Glucose; D-Mannose 6-phosphate; GDP-L-fucose; D-Fructose 1,6-bisphosphate; Mannitol; (S)-Lactaldehyde; Mannan; L-Rhamnose; D-Glyceraldehyde; D-Mannose 1-phosphate; D-Mannitol 1-phosphate; beta-D-Fructose 2,6-bisphosphate; D-Sorbitol; L-Rhamnulose; GDP-D-mannuronate; L-Fucose; D-Fructose 1-phosphate; Sorbitol 6-phosphate; L-Fuculose 1-phosphate; L-Rhamnulose 1-phosphate; GDP-4-dehydro-6-deoxy-D-mannose; Fructan; D-Allose; L-Fuconate; L-Fuculose; (Alginate)n; L-Rhamnonate; L-Rhamnofuranose; 1,4-beta-D-Mannan; Sorbose 1-phosphate; D-Allose 6-phosphate; GDP-6-deoxy-D-talose; L-Fucose 1-phosphate; L-Rhamnono-1,4-lactone; GDP-6-deoxy-D-mannose; beta-D-Fructose 2-phosphate; 2-Dehydro-3-deoxy-L-fuconate; 2-Dehydro-3-deoxy-L-rhamnonate; (beta-D-Mannuronate)n; Oligouronide with 4-deoxy-alpha-L-erythro-hex-4-enopyranuronosyl group; ADP-mannose; 2-(alpha-D-Mannosyl)-3-phosphoglycerate; 2-O-(alpha-D-Mannosyl)-D-glycerate; L-Fucono-1,5-lactone; D-Allulose 6-phosphate; 2,4-Diketo-3-deoxy-L-fuconate; beta-L-Fucopyranose

## Related pathways
* Glycolysis / Gluconeogenesis; Galactose metabolism; Ascorbate and aldarate metabolism; Amino sugar and nucleotide sugar metabolism; Pyruvate metabolism
